RNA processing > pre-mRNA splicing > U2-type-intron-specific major spliceosome > U1 small nuclear ribonucleoprotein particle (snRNP) > accessory protein activities > pre-mRNA splicing factor (RBM25)
Pisum sativum, MapMan bin assignment (PLAZA 5.0)

Identifier: 16.2.1.1.5.1
Parent bin: RNA processing > pre-mRNA splicing > U2-type-intron-specific major spliceosome > U1 small nuclear ribonucleoprotein particle (snRNP) > accessory protein activities

Genes assigned to this bin (1):
- Psat2g106600
